Organism: Citrobacter rodentium ICC168. Proteins placed by automatic annotation (unreviewed entries).

Member: ribonucleoside-diphosphate reductase (EC 1.17.4.1). Genes: nrdF (ROD_31321, D2TLH4), nrdE (ROD_31331, D2TLH5), nrdA (ROD_23551, D2TSD5)
  a 2'-deoxyribonucleoside 5'-diphosphate + [thioredoxin]-disulfide + H2O = a ribonucleoside 5'-diphosphate + [thioredoxin]-dithiol [RHEA:23252]
Other members. Genes: nrdB (ROD_23561, D2TSD6)

Pathway: DNA replication (genetic information processing) in Citrobacter rodentium ICC168.
